MapMan bin: DNA damage response > mismatch repair (MMR) > MSH2-x mismatch repair heterodimer components > component MSH2
Species: Manihot esculenta
Database: MapMan bin assignment (MapMan store resource 540)
Identifier: 14.7.1.1
Parent bin: DNA damage response > mismatch repair (MMR) > MSH2-x mismatch repair heterodimer components

Genes assigned to this bin (1):
- LOC110624712 (DNA mismatch repair protein MSH2)
